# mitochondrial protein import pathway

Organism: Chlorocebus sabaeus
Source: Rat Genome Database Pathway Ontology annotations
Evidence codes: ISO sequence orthology

Mitochondria are essential organelles that provide most of the ATP fuel for the cell, are the site of several important metabolic pathways and play essential roles in calcium storage, signaling and apoptosis. Of the many proteins involved, only 13 are encoded in the mammalian mitochondrial DNA. The remaining ~99% of mitochondrial proteins are translocated from the cytosol via a complex, multicomponent pathway system. Mitochondria-encoded proteins are translocated from the mitochondrial matrix into the inner mitochondrial membrane by a single system.

Genes annotated directly (7):
- APOO (apolipoprotein O): contributes to, ISO PMID:23109542
- APOOL (apolipoprotein O like): contributes to, ISO PMID:23109542
- CHCHD3 (coiled-coil-helix-coiled-coil-helix domain containing 3): contributes to, ISO PMID:23109542
- CHCHD6 (coiled-coil-helix-coiled-coil-helix domain containing 6): contributes to, ISO PMID:23109542
- IMMT (inner membrane mitochondrial protein): contributes to, ISO PMID:23109542
- MICOS10 (mitochondrial contact site and cristae organizing system subunit 10): contributes to, ISO PMID:23109542
- OXA1L (OXA1L mitochondrial inner membrane insertase): ISO PMID:25633533

Further genes annotated to more specific terms (35):
CHCHD4, DNAJC19, GFER, GRPEL1, GRPEL2, HSPA9, IMMP1L, IMMP2L, LOC103223888, MIPEP, MTX2, PAM16, PMPCA, PMPCB, ROMO1, SAMM50, TIMM10, TIMM10B, TIMM13, TIMM17A, TIMM21, TIMM22, TIMM44, TIMM50, TIMM8A,
TIMM8B, TIMM9, TOMM20, TOMM22, TOMM40, TOMM5, TOMM6, TOMM7, TOMM70, XPNPEP3

Identifier: PW:0001962
Parent terms: is a protein transport pathway; part of mitochondria homeostasis pathway
Child terms with annotated genes: presequence pathway of mitochondrial protein import (23); carrier pathway of mitochondrial protein import (11); intermembrane space assembly pathway of mitochondrial protein import (3); beta-barrel pathway of mitochondrial protein import (15); alpha-helical insertion pathway of mitochondrial protein import (1)
